Carbohydrate-active enzymes of one genome, by CAZy family (JGI protein ids).
Glycoside Hydrolases (GH) in 267 proteins; GlycosylTransferases (GT) in 102 proteins; Polysaccharide Lyases (PL) in 5 proteins; Carbohydrate Esterases (CE) in 37 proteins; Auxiliary Activitys (AA) in 122 proteins; Carbohydrate-Binding Modules (CBM) in 106 proteins

GH1 (1): 273693
GH2 (6): 664609; 583752; 552066; 633523; 665026; 649476
GH3 (13): 329683; 651527; 383327; 284983; 635190; 267681; 227869; 617970; 523856; 683529; 643203; 545419; 36777
GH5 (9): 600236; 659299; 583506; 578635; 272543; 682995; 572897; 614332; 680535
GH6 (3): 176802; 543017; 598362
GH6+CBM1 (1): 103263
GH7 (8): 599510; 570896; 301335; 617052; 38498; 243272; 581153; 93080
GH7+CBM1 (1): 150356
GH10 (6): 527315; 662245; 552398; 91147; 491738; 656184
GH10+CBM1 (2): 662709; 137524
GH11 (8): 540952; 649009; 651082; 645075; 253130; 201797; 137773; 619728
GH11+CBM1 (1): 503260
GH12 (2): 627247; 529604
GH13 (4): 598816; 483037; 117899; 587447
GH13+CBM20 (1): 650532
GH13+GH133 (1): 137028
GH13+GT5 (4): 592246; 118082; 104692; 621016
GH15 (1): 567330
GH15+CBM20 (2): 479608; 520003
GH16 (17): 499532; 587372; 494473; 598332; 129294; 504460; 481763; 589386; 257106; 482085; 644673; 195232; 681200; 210728; 678918; 330029; 361294
GH16+CBM1 (1): 498477
GH17 (4): 182385; 402258; 376403; 210038
GH18 (7): 609808; 650123; 663212; 382121; 577286; 623322; 53980
GH18+CBM1 (1): 375545
GH18+CBM18 (1): 637942
GH18+CBM50 (1): 476423
GH20 (1): 481376
GH24 (2): 575183; 497610
GH25 (1): 138200
GH27 (2): 624376; 161985
GH28 (2): 585750; 665940
GH30 (2): 549778; 493068
GH31 (6): 582847; 220530; 571944; 549477; 567559; 621286
GH35 (2): 641330; 647961
GH36 (1): 592654
GH37 (2): 568221; 106125
GH38 (1): 42093
GH43 (7): 271157; 102504; 491865; 580751; 583387; 583389; 623793
GH43+CBM35 (1): 669684
GH43+CBM42 (1): 524204
GH43+CBM6 (2): 178899; 581904
GH43+CBM91 (3): 102472; 594826; 237552
GH43+CBMnc (1): 607536
GH45 (3): 606321; 483175; 532207
GH45+CBM1 (1): 647454
GH47 (9): 601960; 102072; 589353; 131075; 215205; 613546; 601876; 612564; 623101
GH51 (2): 78326; 576150
GH53 (1): 594528
GH55 (10): 22805; 603757; 633640; 50395; 133206; 648914; 631670; 648514; 52727; 503734
GH62 (2): 645007; 636296
GH62+CBM1 (1): 677855
GH63 (1): 518714
GH64 (2): 677686; 640904
GH67 (1): 644154
GH71 (3): 198922; 546018; 511641
GH71+CBM24+CBM24 (1): 607084
GH72 (4): 143679; 582344; 611437; 570208
GH72+CBM43 (2): 601495; 252933
GH74+CBM1 (1): 319931
GH75 (2): 511607; 332077
GH76 (12): 643386; 570485; 602283; 341256; 486695; 496372; 655396; 613613; 496140; 655922; 313080; 297806
GH78 (1): 543066
GH79 (2): 604072; 683214
GH81 (1): 489660
GH92 (2): 133874; 683275
GH93 (5): 677077; 595767; 605523; 664974; 597393
GH94 (1): 326105
GH95 (1): 625685
GH114 (3): 484072; 501936; 656131
GH115 (3): 662739; 645423; 665819
GH125 (3): 680604; 535346; 647157
GH128 (4): 607468; 597842; 75787; 127386
GH131 (1): 622673
GH131+CBM1 (1): 574774
GH132 (2): 295087; 73334
GH135 (4): 659930; 138620; 654798; 598646
GH141 (1): 168181
GH142+CBMnc (1): 573361
GH146 (1): 606981
GH152 (1): 606867
GH154 (1): 395712
GHnc (7): 580234; 483722; 502459; 639533; 97798; 13610; 623259
GT1 (9): 306206; 571339; 62802; 360798; 488002; 682854; 591285; 600351; 557269
GT2 (11): 234890; 600629; 398103; 278373; 592513; 600871; 482376; 574438; 234837; 360142; 602749
GT3 (1): 578799
GT4 (8): 626337; 479698; 535162; 479998; 175319; 490348; 654793; 394348
GT8 (3): 576743; 578830; 598316
GT15 (4): 151897; 328825; 482049; 501977
GT17 (1): 571252
GT20 (3): 83844; 620988; 485950
GT21 (1): 576773
GT22 (4): 606739; 595625; 601752; 584288
GT24 (1): 630843
GT31 (2): 226549; 496294
GT32 (7): 641205; 647371; 451173; 648462; 7646; 499896; 127039
GT33 (1): 381426
GT34 (2): 389527; 602762
GT35 (1): 623510
GT39 (3): 488182; 624662; 607104
GT41 (1): 95181
GT48 (1): 616662
GT50 (1): 636355
GT55 (1): 275364
GT57 (2): 572039; 482109
GT58 (1): 647470
GT59 (1): 571822
GT62 (3): 572161; 222611; 96906
GT64 (1): 570964
GT66 (1): 594402
GT69 (3): 620475; 599287; 524182
GT71 (1): 378576
GT76 (1): 534296
GT90 (6): 596284; 644128; 641557; 592282; 93133; 594684
GT139 (1): 319683
GTnc (11): 600698; 681175; 686285; 647678; 490611; 678297; 648899; 669884; 408250; 623889; 624124
PL1 (2): 641700; 581791
PL4 (1): 503763
PL20 (1): 605535
PL42 (1): 575311
CE1 (5): 672900; 79802; 578406; 529671; 574981
CE1+CBM1 (1): 625529
CE2 (1): 11170
CE3 (2): 502108; 521858
CE4 (3): 550792; 33259; 409926
CE5 (9): 669924; 666009; 591345; 645143; 556066; 75849; 649188; 666033; 551589
CE5+CBM1 (1): 656022
CE8 (1): 612625
CE9 (1): 383340
CE12 (1): 685420
CE15 (3): 45870; 651719; 621402
CE16 (1): 297718
CEnc (2): 5157; 630511
AA1 (16): 646194; 684326; 606428; 655056; 585425; 119101; 485052; 263270; 651289; 613317; 686158; 512415; 184720; 624859; 675619; 380892
AA2 (2): 86002; 488455
AA3 (33): 596172; 665723; 494393; 576198; 581212; 646191; 519404; 576744; 497279; 242039; 543501; 237620; 576308; 618408; 36492; 592825; 500205; 652062; 594322; 655127; 682051; 659370; 549399; 672866; 201154; 176776; 537806; 576290; 134815; 594990; 483485; 74696; 578532
AA4 (1): 546076
AA5 (2): 592993; 575164
AA6 (1): 589917
AA7 (3): 351120; 329931; 118310
AA8 (6): 504633; 544312; 683219; 638951; 70138; 620609
AA8+AA3 (1): 599059
AA8+AA3+CBM1 (1): 101084
AA9 (31): 320220; 549459; 624170; 325421; 299619; 654050; 648475; 637208; 202103; 664367; 654714; 612764; 638858; 495467; 685802; 613281; 543572; 339702; 322330; 641947; 621772; 638128; 555868; 378802; 582603; 488349; 669032; 253212; 611056; 665904; 681889
AA9+CBM1 (8): 537358; 655370; 656541; 609480; 637234; 555762; 137958; 485012
AA11 (6): 637535; 640294; 393406; 484624; 680810; 650438
AA12 (5): 378714; 578743; 11108; 176509; 588398
AA13+CBM20 (1): 638841
AA14 (1): 603756
AA16 (1): 632954
AAnc (1): 626767
CBM1 (4): 649992; 79502; 547507; 633424
CBM1+CE1 (1): 581784
CBM1+CE15 (1): 499396
CBM1+CE16 (1): 549365
CBM1+GH5 (1): 501323
CBM1+GH6 (1): 612842
CBM18 (1): 648029
CBM18+CBM18 (1): 616746
CBM18+CBM18+CBM18 (1): 541667
CBM18+CBM18+CBM18+CBM18+CBM18+CBM18+CBM18+CBM18+CBM18+CBM18+CBM18 (1): 634420
CBM18+CBM18+GH18 (3): 664293; 683126; 685953
CBM18+CBM18+GHnc (1): 504458
CBM18+CE4+CBM18+CBM18 (1): 230539
CBM18+GH16 (1): 124255
CBM18+GH18 (5): 301617; 657584; 655181; 633324; 646230
CBM21 (1): 653439
CBM35+GH26 (1): 630922
CBM48 (1): 620688
CBM48+GH13 (1): 667781
CBM50 (5): 486008; 512298; 542747; 666305; 321976
CBM50+CBM18 (1): 481127
CBM50+CBM18+CBM50 (1): 666504
CBM50+CBM18+GH18 (2): 322917; 643921
CBM50+CBM18+GH18+CBM24 (2): 642127; 633270
CBM50+CBM50 (2): 664314; 543525
CBM50+CBM50+CBM18+GH18 (1): 496246
CBM50+CBM50+CBM50 (5): 682886; 583864; 503932; 584032; 496261
CBM50+CBM50+CBM50+CBM50 (4): 662838; 635929; 626905; 516408
CBM50+CBM50+CBM50+CBM50+CBM50 (1): 647033
CBM52 (2): 513356; 585937
CBM87+CE18 (2): 155106; 501480
CBMnc (1): 569400

This is Naviculisporaceae sp. PSN 640 v1.0 (Nasp640_1).